Organism: Acetobacter pasteurianus. Proteins placed by automatic annotation (unreviewed entries).

Member: ribonucleoside-diphosphate reductase (EC 1.17.4.1). Genes: APE01nite_02480 (A0A4Y3TN62), APE01nite_02470 (A0A4Y3TTZ9)
  a 2'-deoxyribonucleoside 5'-diphosphate + [thioredoxin]-disulfide + H2O = a ribonucleoside 5'-diphosphate + [thioredoxin]-dithiol [RHEA:23252]

Pathway: DNA replication (genetic information processing) in Acetobacter pasteurianus.
